Urea cycle in Lysobacter dokdonensis DS-58

Class: Nitrogen metabolism. Proteins placed by automatic annotation (unreviewed entries).

Sub-pathway: L-ornithine and urea from L-arginine
Step 1 of 1: arginase (EC 3.5.3.1). Genes: LF41_1710 (A0A0A2WGM5)
  L-arginine + H2O = urea + L-ornithine [RHEA:20569]
